One subsystem of Gut microbiome atlas model msp_0855, a genome-scale metabolic model of unclassified Oscillospiraceae (metagenomic species pangenome msp_0855): 4 reactions.
The model file names no subsystems; reactions are grouped by the subsystem or pathway that their identifiers have in BiGG, VMH, KEGG or MetaCyc, so a group may be only a fragment of its pathway.

1. Taurocholate amidohydrolase, EC 3.5.1.24
   H2O + Taurocholate <-> Taurine + Cholate  (cytosol)

2. chenodeoxycholoyltaurine amidohydrolase, EC 3.5.1.24, 3.5.1.74
   H2O + Taurochenodeoxycholate <-> Taurine + Chenodiol  (cytosol)

3. Glycochenodeoxycholate amidohydrolase, EC 3.5.1.24
   H2O + Glycochenodeoxycholate <-> Glycine + Chenodiol  (cytosol)

4. Glycocholate amidohydrolase, EC 3.5.1.24
   H2O + Glycocholate <-> Glycine + Cholate  (cytosol)

Subsystem: Primary bile acid biosynthesis